Pyridoxal 5'-phosphate salvage in Zymomonas mobilis subsp. mobilis ATCC 10988

Class: Cofactor metabolism. Proteins placed by automatic annotation (unreviewed entries).

Sub-pathway: pyridoxal 5'-phosphate from pyridoxine 5'-phosphate
Step 1 of 1: pyridoxal 5'-phosphate synthase (EC 1.4.3.5). Genes: pdxH (Zmob_0445, A0A0H3G0K9)
  pyridoxine 5'-phosphate + O2 = pyridoxal 5'-phosphate + H2O2 [RHEA:15149]
  pyridoxamine 5'-phosphate + O2 + H2O = pyridoxal 5'-phosphate + H2O2 + NH4(+) [RHEA:15817]
